Fatty acid biosynthesis in Paramuribaculum intestinale

Class: Lipid metabolism. Proteins placed by automatic annotation (unreviewed entries).

Member: beta-ketoacyl-[acyl-carrier-protein] synthase III (EC 2.3.1.180). Genes: fabH (C5O25_11680, A0A2V1ITE6)
  malonyl-[ACP] + acetyl-CoA + H(+) = 3-oxobutanoyl-[ACP] + CO2 + CoA [RHEA:12080]
Member: 3-oxoacyl-[acyl-carrier-protein] reductase (EC 1.1.1.100). Genes: fabG (C5O25_00945, A0A2V1IXS1)
  a (3R)-hydroxyacyl-[ACP] + NADP(+) = a 3-oxoacyl-[ACP] + NADPH + H(+) [RHEA:17397]
Member: beta-ketoacyl-[acyl-carrier-protein] synthase I (EC 2.3.1.41); beta-ketoacyl-[acyl-carrier-protein] synthase II (EC 2.3.1.179). Genes: fabF (C5O25_01610, A0A2V1IWL1)
  a fatty acyl-[ACP] + malonyl-[ACP] + H(+) = a 3-oxoacyl-[ACP] + holo-[ACP] + CO2 [RHEA:22836]
  (9Z)-hexadecenoyl-[ACP] + malonyl-[ACP] + H(+) = 3-oxo-(11Z)-octadecenoyl-[ACP] + holo-[ACP] + CO2 [RHEA:55040]
Other members. Genes: acpP (C5O25_01615, A0A2V1J2M7)
